Glutathione metabolism - Candidatus Johnevansia muelleri
KEGG pathway eme00480
Organism: Candidatus Johnevansia muelleri (Prokaryotes > Bacteria > other Gammaproteobacteria > Johnevansia)
Genes are placed on KEGG's reference pathway by orthology. The organism may not use every step.
Class: Metabolism > Metabolism of other amino acids

## Reactions
Cys-Gly => Glycine + L-Cysteine. Cys-Gly + H2O <=> L-Cysteine + Glycine (R00899, EC 3.4.11.1). Catalysed by leucyl aminopeptidase: pepA (CEM_214).
R-S-Cysteinylglycine => S-Substituted L-cysteine + Glycine. R-S-Cysteinylglycine + H2O <=> S-Substituted L-cysteine + Glycine (R04951, EC 3.4.11.1). Catalysed by leucyl aminopeptidase: pepA.
NADP+ => NADPH. 6-Phospho-D-gluconate + NADP+ <=> D-Ribulose 5-phosphate + CO2 + NADPH + H+ (R01528, EC 1.1.1.44). Catalysed by 6-phosphogluconate dehydrogenase: gndA (CEM_284), gndB (CEM_285).
NADP+ => NADPH. beta-D-Glucose 6-phosphate + NADP+ <=> D-Glucono-1,5-lactone 6-phosphate + NADPH + H+ (R02736, EC 1.1.1.363, 1.1.1.49). Catalysed by glucose-6-phosphate 1-dehydrogenase: zwf (CEM_061).
